Regulon: Rsa1.0_09218.1_g00001.1 targets
Species: Raphanus sativus
Database: PlantRegMap
Method: promoter motif matches that lie in conserved elements or pass the FunTFBS conservation filter

Targets with a functional binding site (FunTFBS) (7):
Rsa1.0_00075.1_g00003.1, Rsa1.0_00127.1_g00013.1, Rsa1.0_03269.1_g00003.1, Rsa1.0_00785.1_g00007.1, Rsa1.0_00503.1_g00018.1, Rsa1.0_00048.1_g00019.1, Rsa1.0_02427.1_g00002.1

Targets with a motif in a conserved element (72):
Rsa1.0_00006.1_g00039.1, Rsa1.0_00009.1_g00003.1, Rsa1.0_00009.1_g00004.1, Rsa1.0_00035.1_g00014.1, Rsa1.0_00046.1_g00031.1, Rsa1.0_00055.1_g00051.1, Rsa1.0_00055.1_g00055.1, Rsa1.0_00056.1_g00052.1, Rsa1.0_00107.1_g00028.1, Rsa1.0_00116.1_g00035.1, Rsa1.0_00116.1_g00050.1, Rsa1.0_00123.1_g00008.1, Rsa1.0_00131.1_g00063.1, Rsa1.0_00165.1_g00004.1, Rsa1.0_00180.1_g00015.1, Rsa1.0_00192.1_g00041.1, Rsa1.0_00211.1_g00016.1, Rsa1.0_00224.1_g00010.1, Rsa1.0_00225.1_g00005.1, Rsa1.0_00266.1_g00003.1, Rsa1.0_00266.1_g00004.1, Rsa1.0_00319.1_g00002.1, Rsa1.0_00364.1_g00001.1, Rsa1.0_00388.1_g00007.1, Rsa1.0_00389.1_g00010.1,
Rsa1.0_00412.1_g00009.1, Rsa1.0_00426.1_g00015.1, Rsa1.0_00486.1_g00001.1, Rsa1.0_00530.1_g00003.1, Rsa1.0_00576.1_g00026.1, Rsa1.0_00581.1_g00005.1, Rsa1.0_00582.1_g00018.1, Rsa1.0_00582.1_g00019.1, Rsa1.0_00667.1_g00014.1, Rsa1.0_00720.1_g00011.1, Rsa1.0_00731.1_g00006.1, Rsa1.0_00734.1_g00012.1, Rsa1.0_00841.1_g00010.1, Rsa1.0_00902.1_g00005.1, Rsa1.0_00928.1_g00005.1, Rsa1.0_01016.1_g00021.1, Rsa1.0_01036.1_g00011.1, Rsa1.0_01038.1_g00008.1, Rsa1.0_01121.1_g00004.1, Rsa1.0_01121.1_g00005.1, Rsa1.0_01183.1_g00003.1, Rsa1.0_01237.1_g00003.1, Rsa1.0_01326.1_g00005.1, Rsa1.0_01635.1_g00005.1, Rsa1.0_01647.1_g00009.1,
Rsa1.0_01662.1_g00004.1, Rsa1.0_01669.1_g00003.1, Rsa1.0_01961.1_g00001.1, Rsa1.0_02283.1_g00001.1, Rsa1.0_02288.1_g00009.1, Rsa1.0_02375.1_g00005.1, Rsa1.0_02382.1_g00006.1, Rsa1.0_02504.1_g00006.1, Rsa1.0_02527.1_g00002.1, Rsa1.0_02573.1_g00009.1, Rsa1.0_02588.1_g00008.1, Rsa1.0_02811.1_g00005.1, Rsa1.0_02867.1_g00003.1, Rsa1.0_02935.1_g00002.1, Rsa1.0_03193.1_g00001.1, Rsa1.0_03321.1_g00005.1, Rsa1.0_03849.1_g00003.1, Rsa1.0_04034.1_g00004.1, Rsa1.0_04499.1_g00001.1, Rsa1.0_04758.1_g00004.1, Rsa1.0_05954.1_g00002.1, Rsa1.0_06652.1_g00001.1
